Organism: Aquicoccus porphyridii. Proteins placed by automatic annotation (unreviewed entries).

Sub-pathway: phenylpyruvate from prephenate
Step 1 of 1: prephenate dehydratase (EC 4.2.1.51). Genes: FLO80_06520 (A0A5A9ZKD6)
  prephenate + H(+) = 3-phenylpyruvate + CO2 + H2O [RHEA:21648]

Pathway: L-phenylalanine biosynthesis (amino-acid biosynthesis) in Aquicoccus porphyridii.
